Pathway: Pinene, camphor and geraniol degradation - Pantoea phytobeneficialis
KEGG pathway ppho00907
Organism: Pantoea phytobeneficialis (Prokaryotes > Bacteria > Enterobacteria > Pantoea)
Derived from the reference map by orthology, which does not show that the pathway is active here.
Class: Metabolism > Metabolism of terpenoids and polyketides

Reactions:
  Geraniol => Geranial. Geraniol + NADP+ <=> Geranial + NADPH + H+ (R03581, EC 1.1.1.183). Catalysed by alcohol/geraniol dehydrogenase (NADP+): CTZ24_20320.
  7-Methyl-3-oxo-6-octenoyl-CoA => 5-Methylhex-4-enoyl-CoA. 7-Methyl-3-oxo-6-octenoyl-CoA + CoA <=> 5-Methylhex-4-enoyl-CoA + Acetyl-CoA (R08091, EC 2.3.1.16). Catalysed by acetyl-CoA acyltransferase: CTZ24_01035, fadI (CTZ24_14660).
  (2E)-5-Methylhexa-2,4-dienoyl-CoA => 3-Hydroxy-5-methylhex-4-enoyl-CoA. (2E)-5-Methylhexa-2,4-dienoyl-CoA + H2O <=> 3-Hydroxy-5-methylhex-4-enoyl-CoA (R08093, EC 4.2.1.17). Catalysed by 3-hydroxyacyl-CoA dehydrogenase / enoyl-CoA hydratase / 3-hydroxybutyryl-CoA epimerase: CTZ24_14665; 3-hydroxyacyl-CoA dehydrogenase / enoyl-CoA hydratase / 3-hydroxybutyryl-CoA epimerase / enoyl-CoA isomerase: CTZ24_01040.
  3-Hydroxy-5-methylhex-4-enoyl-CoA => 5-Methyl-3-oxo-4-hexenoyl-CoA. 3-Hydroxy-5-methylhex-4-enoyl-CoA + NAD+ <=> 5-Methyl-3-oxo-4-hexenoyl-CoA + NADH + H+ (R08094, EC 1.1.1.35). Catalysed by 3-hydroxyacyl-CoA dehydrogenase / enoyl-CoA hydratase / 3-hydroxybutyryl-CoA epimerase: CTZ24_14665; 3-hydroxyacyl-CoA dehydrogenase / enoyl-CoA hydratase / 3-hydroxybutyryl-CoA epimerase / enoyl-CoA isomerase: CTZ24_01040.
  5-Methyl-3-oxo-4-hexenoyl-CoA => 3-Methylcrotonyl-CoA. 5-Methyl-3-oxo-4-hexenoyl-CoA + CoA <=> 3-Methylcrotonyl-CoA + Acetyl-CoA (R08095, EC 2.3.1.16). Catalysed by acetyl-CoA acyltransferase: CTZ24_01035, fadI.
  cis-2-Methyl-5-isopropylhexa-2,5-dienoyl-CoA => 3-Hydroxy-2,6-dimethyl-5-methylene-heptanoyl-CoA. cis-2-Methyl-5-isopropylhexa-2,5-dienoyl-CoA + H2O <=> 3-Hydroxy-2,6-dimethyl-5-methylene-heptanoyl-CoA (R06411, EC 4.2.1.17). Catalysed by 3-hydroxyacyl-CoA dehydrogenase / enoyl-CoA hydratase / 3-hydroxybutyryl-CoA epimerase: CTZ24_14665; 3-hydroxyacyl-CoA dehydrogenase / enoyl-CoA hydratase / 3-hydroxybutyryl-CoA epimerase / enoyl-CoA isomerase: CTZ24_01040.
  trans-2-Methyl-5-isopropylhexa-2,5-dienoyl-CoA => 3-Hydroxy-2,6-dimethyl-5-methylene-heptanoyl-CoA. trans-2-Methyl-5-isopropylhexa-2,5-dienoyl-CoA + H2O <=> 3-Hydroxy-2,6-dimethyl-5-methylene-heptanoyl-CoA (R06412, EC 4.2.1.17). Catalysed by 3-hydroxyacyl-CoA dehydrogenase / enoyl-CoA hydratase / 3-hydroxybutyryl-CoA epimerase: CTZ24_14665; 3-hydroxyacyl-CoA dehydrogenase / enoyl-CoA hydratase / 3-hydroxybutyryl-CoA epimerase / enoyl-CoA isomerase: CTZ24_01040.
  Nerol => cis-Citral. Nerol + NADP+ <=> cis-Citral + NADPH + H+ (R08083, EC 1.1.1.183). Catalysed by alcohol/geraniol dehydrogenase (NADP+): CTZ24_20320.
